MapMan bin: Solute transport > primary active transport > VHP PPase family
Species: Sequoiadendron giganteum
Database: MapMan bin assignment (PLAZA 5.0)
Identifier: 24.1.4
Parent bin: Solute transport > primary active transport
Child terms with annotated genes: Solute transport > primary active transport > VHP PPase family > proton-translocating pyrophosphatase (VHP1) (3); Solute transport > primary active transport > VHP PPase family > proton-translocating pyrophosphatase (VHP2) (2)

Solute transport > primary active transport > VHP PPase family > proton-translocating pyrophosphatase (VHP1) (3):
SEGI_23791, SEGI_39394, SEGI_28015

Solute transport > primary active transport > VHP PPase family > proton-translocating pyrophosphatase (VHP2) (2):
SEGI_16095 SEGI_21310
